UMP biosynthesis via de novo pathway in Aeromicrobium flavum

Class: Pyrimidine metabolism. Proteins placed by automatic annotation (unreviewed entries).

Sub-pathway: (S)-dihydroorotate from bicarbonate
Step 1 of 3: carbamoyl-phosphate synthase (glutamine-hydrolyzing) (EC 6.3.5.5); glutaminase (EC 3.5.1.2). Genes: carA (AFL01nite_04190, A0A512HRL5)
  hydrogencarbonate + L-glutamine + 2 ATP + H2O = carbamoyl phosphate + L-glutamate + 2 ADP + phosphate + 2 H(+) [RHEA:18633]
  L-glutamine + H2O = L-glutamate + NH4(+) [RHEA:15889]
Step 1 of 3: carbamoyl-phosphate synthase (glutamine-hydrolyzing) (EC 6.3.5.5); carbamoyl-phosphate synthase (ammonia) (EC 6.3.4.16). Genes: carB (AFL01nite_04200, A0A512HRL3)
  hydrogencarbonate + L-glutamine + 2 ATP + H2O = carbamoyl phosphate + L-glutamate + 2 ADP + phosphate + 2 H(+) [RHEA:18633]
  hydrogencarbonate + NH4(+) + 2 ATP = carbamoyl phosphate + 2 ADP + phosphate + 2 H(+) [RHEA:18029]
Step 2 of 3: aspartate carbamoyltransferase (EC 2.1.3.2). Genes: pyrB (AFL01nite_04170, A0A512HRU3)
  carbamoyl phosphate + L-aspartate = N-carbamoyl-L-aspartate + phosphate + H(+) [RHEA:20013]
Step 3 of 3: dihydroorotase (EC 3.5.2.3). Genes: pyrC (AFL01nite_04180, A0A512HRL2)
  (S)-dihydroorotate + H2O = N-carbamoyl-L-aspartate + H(+) [RHEA:24296]

Sub-pathway: orotate from (S)-dihydroorotate (quinone route)
Step 1 of 1: dihydroorotate dehydrogenase (quinone) (EC 1.3.5.2). Genes: pyrD (AFL01nite_07240, A0A512HSH5)
  (S)-dihydroorotate + a quinone = orotate + a quinol [RHEA:30187]

Sub-pathway: UMP from orotate
Step 1 of 2: orotate phosphoribosyltransferase (EC 2.4.2.10). Genes: pyrE (AFL01nite_11400, A0A512HTM8)
  orotidine 5'-phosphate + diphosphate = orotate + 5-phospho-alpha-D-ribose 1-diphosphate [RHEA:10380]
Step 2 of 2: orotidine-5'-phosphate decarboxylase (EC 4.1.1.23). Genes: pyrF (AFL01nite_04210, A0A512HRL4)
  orotidine 5'-phosphate + H(+) = UMP + CO2 [RHEA:11596]
